EMBL GEMs Chryseolinea serpens DSM 24574: NAD Metabolism
Organism: Chryseolinea serpens DSM 24574
3 reactions and 3 genes.
The model file names no subsystems; reactions are grouped by the subsystem or pathway that their identifiers have in BiGG, VMH, KEGG or MetaCyc, so a group may be only a fragment of its pathway.

reaction | equation | compartment | EC | gene rule | PMID
NADS2: Nicotinate-mononucleotide adenylyltransferase | ATP + Deamino-NAD+ + L-Glutamine + H2O → AMP + L-Glutamate + H+ + NAD+ + Diphosphate | cytosol | 6.3.5.1 | WP_073132753.1 | -
NMNS: NMN synthetase | H+ + Nicotinamide + 5-Phospho-alpha-D-ribose 1-diphosphate → NMN + Diphosphate | cytosol | 2.4.2.12 | WP_084138515.1 | -
NMNHYD: Nicotinamide ribonucleotide phosphohydrolase | H2O + NMN → Phosphate + N Ribosylnicotinamide C11H15N2O5 | cytosol | 3.1.3.5 | WP_073131660.1 | -

Genes: WP_073132753.1, WP_073131660.1, WP_084138515.1